ABC transporters - Actinoalloteichus hymeniacidonis
KEGG pathway ahm02010
Organism: Actinoalloteichus hymeniacidonis (Prokaryotes > Bacteria > Actinomycetota > Actinoalloteichus)
The steps and any description are KEGG's general ones. This genome's genes are matched to them by orthology.
Class: Environmental Information Processing > Membrane transport

## Interactions and regulation (reference wiring, genes placed by orthology)
* Orthophosphate is linked to the complex of TL08_25885 [pstB] + TL08_25890 [pstA] + TL08_25895 [pstC] + TL08_25900 [pstS] (relation type not given).
* Orthophosphoric monoester is linked to the complex of TL08_06210 [phnC] + TL08_06205 [phnE] + TL08_06215 [phnD] (relation type not given).
* Lipopolysaccharide is linked to the complex of TL08_00715 [wzt] + TL08_00720 [wzm] (relation type not given).
* Alkanesulfonate is linked to the complex of TL08_12660 [ssuB]/TL08_21445 [ssuB] + TL08_12665 [ssuC]/TL08_21450 [ssuC] + TL08_12655 [ssuA]/TL08_21440 [ssuA] (relation type not given).
* Lipo-oligosaccharide is linked to the complex of TL08_08120 [nodI] + TL08_08125 [nodJ]/TL08_08130 [nodJ] (relation type not given).
* Hemine is linked to the complex of TL08_18975 [hrtA] + TL08_18970 [hrtB] (relation type not given).
* Spermidine/Putrescine is linked to the complex of TL08_08915 [potA] + TL08_08925 [potB] + TL08_08930 [potC] + TL08_08920 [potD] (relation type not given).
* Thiamine is linked to the complex of TL08_04385 [thiQ] + TL08_04380 [thiP] + TL08_04375 [thiB] (relation type not given).
* Fe3+ is linked to the complex of TL08_23715 [afuC] + TL08_23710 [afuB] + TL08_23705 [afuA] (relation type not given).
* Molybdate is linked to the complex of TL08_07990 [modC] + TL08_07985 [modB] + TL08_07980 [modA] (relation type not given).
* L-Glutamate is linked to the complex of TL08_08530 [gluA] + TL08_08515 [gluD] + TL08_08520 [gluC] + TL08_08525 [gluB] (relation type not given).
* Ciprofloxacin/Norfloxacin/Moxifloxacin is linked to the complex of TL08_05305 [fluoroquinolone transport system ATP-binding protein] + TL08_05300 [fluoroquinolone transport system permease protein] + TL08_05295 [fluoroquinolone transport system permease protein] (relation type not given).
* Maltose/Maltodextrin is linked to TL08_01935 [msmX] group (TL08_01935 [msmX], TL08_04700 [msmX], TL08_16935 [msmX], TL08_20395 [msmX]) (relation type not given).
* Betaine/Choline/L-Proline is linked to the complex of TL08_00260 [opuA]/TL08_23115 [opuA] + TL08_00255 [opuBD] group (TL08_00255 [opuBD], TL08_00265 [opuBD], TL08_23105 [opuBD], TL08_23110 [opuBD]) + TL08_00270 [opuC]/TL08_23100 [opuC] (relation type not given).
* Galactose oligosaccharide/Cyclomaltodextrin/Maltodextrin is linked to the complex of TL08_01935 [msmX] group + TL08_01940 [ganQ] + TL08_01945 [ganP] + TL08_01950 [cycB] (relation type not given).
* L-Valine/L-Leucine/L-Isoleucine is linked to the complex of TL08_10210 [livF]/TL08_12570 [livF] + TL08_10205 [livG]/TL08_12575 [livG] + TL08_10200 [livM]/TL08_12585 [livM] + TL08_10195 [livH]/TL08_12580 [livH] + TL08_10190 [livK] (relation type not given).
* Melibiose/Raffinose/Isomaltotriose is linked to TL08_01935 [msmX] group (relation type not given).
* Mannitol/D-Sorbitol is linked to the complex of TL08_01935 [msmX] group + TL08_19930 [smoG] + TL08_19925 [smoF] + TL08_19920 [smoE] (relation type not given).
* D-Methionine is linked to the complex of TL08_03625 [metN]/TL08_13595 [metN] + TL08_03630 [metI]/TL08_13600 [metI] + TL08_03635 [metQ]/TL08_13590 [metQ] (relation type not given).
* Sucrose/Maltose/alpha,alpha-Trehalose is linked to the complex of TL08_08165 [aglE] + TL08_01935 [msmX] group + TL08_08170 [aglF] (relation type not given).
* Aldotetraouronic acid is linked to the complex of TL08_07605 [lplC] + TL08_07600 [lplB] + TL08_07595 [lplA] (relation type not given).
* alpha,alpha-Trehalose/Maltose is linked to the complex of TL08_04695 [thuG] + TL08_04690 [thuF] + TL08_04685 [thuE] (relation type not given).
* Glutathione is linked to the complex of TL08_04445 [gsiA] + TL08_04440 [gsiD] + TL08_04435 [gsiC] + TL08_04430 [gsiB] (relation type not given).
* Cellobiose is linked to the complex of TL08_01935 [msmX] group + TL08_07045 [cebG]/TL08_17665 [cebG] + TL08_07040 [cebF]/TL08_17670 [cebF] + TL08_07035 [cebE]/TL08_17675 [cebE] (relation type not given).
* alpha-1,5-L-Arabinobiose/alpha-1,5-L-Arabinotriose/alpha-1,5-L-Arabinotetraose is linked to the complex of TL08_01935 [msmX] group + TL08_19380 [araQ] + TL08_19375 [araP] + TL08_19370 [araN] (relation type not given).
* Chitobiose is linked to the complex of TL08_02140 [dasC] + TL08_02135 [dasB] + TL08_02130 [dasA] + TL08_01935 [msmX] group (relation type not given).
* Xylobiose is linked to the complex of TL08_15485 [bxlG] + TL08_15490 [bxlF] + TL08_15495 [bxlE] (relation type not given).
* Coelichelin/Fe-enterobactin is linked to the complex of TL08_12345 [fagD] group (TL08_12345 [fagD], TL08_13565 [fagD], TL08_13715 [fagD], TL08_17145 [fagD]) + TL08_12350 [fepD]/TL08_13710 [fepD]/TL08_17140 [fepD] + TL08_12360 [fepC]/TL08_13700 [fepC] + TL08_12355 [fepG]/TL08_13705 [fepG]/TL08_17135 [fepG] (relation type not given).
* Fe(III)hydroxamate is linked to the complex of TL08_18895 [fhuD] + TL08_18890 [fhuB] + TL08_18900 [fhuC] (relation type not given).
* D-Glucose/D-Mannose is linked to TL08_01935 [msmX] group (relation type not given).
* Adenosine/Inosine/Uridine is linked to the complex of TL08_12745 [bmpA]/TL08_24420 [bmpA] + TL08_12730 [nupC]/TL08_24405 [nupC] + TL08_12740 [nupA]/TL08_24415 [nupA] + TL08_12735 [nupB]/TL08_24410 [nupB] (relation type not given).
* Zinc cation/Manganese/Fe2+ is linked to the complex of TL08_10650 [troB] + TL08_10660 [troD] + TL08_10655 [troC] + TL08_10645 [troA] (relation type not given).
* D-Xylose is linked to the complex of TL08_08360 [xylG] + TL08_08365 [xylH] + TL08_08355 [xylF] (relation type not given).
* AI-2/D-Ribose/D-Xylose is linked to the complex of TL08_01045 [rbsA] group (TL08_01045 [rbsA], TL08_17445 [rbsA], TL08_23905 [rbsA], TL08_26980 [rbsA]) + TL08_01040 [rbsC] group (TL08_01040 [rbsC], TL08_12880 [rbsC], TL08_17435 [rbsC], TL08_17440 [rbsC], TL08_23900 [rbsC], TL08_26975 [rbsC]) + TL08_01050 [rbsB] group (TL08_01050 [rbsB], TL08_17430 [rbsB], TL08_23895 [rbsB], TL08_26970 [rbsB]) (relation type not given).
* D-Galactofuranose is linked to the complex of TL08_15180 [ytfQ] + TL08_15175 [ytfR] + TL08_15165 [ytfT]/TL08_15170 [ytfT] (relation type not given).
* Biotin is linked to TL08_06445 [bioY] (relation type not given).
* D-Rhamnose is linked to the complex of TL08_23500 [rhaT] + TL08_23490 [rhaQ] + TL08_23495 [rhaP] + TL08_23485 [rhaS] (relation type not given).
* Biotin is linked to the complex of TL08_05595 [ecfT]/TL08_12245 [ecfT] + TL08_06445 [bioY] (relation type not given).

## Genes
* TL08_12655: ABC transporter, substrate-binding protein, aliphatic sulfonates family [K15553]
* TL08_21440: ABC transporter, substrate-binding protein, aliphatic sulfonates family [K15553]
* TL08_12665: ABC-type nitrate/sulfonate/bicarbonate transport system, permease component [K15554]
* TL08_21450: ABC-type nitrate/sulfonate/bicarbonate transport system, permease component [K15554]
* TL08_12660: ABC-type nitrate/sulfonate/bicarbonate transport system, ATPase component [K15555; EC 7.6.2.14]
* TL08_21445: ABC-type nitrate/sulfonate/bicarbonate transport system, ATPase component [K15555; EC 7.6.2.14]
* TL08_07980: molybdenum ABC transporter, periplasmic molybdate-binding protein [K02020]
* TL08_07985: molybdate ABC transporter, permease protein [K02018]
* TL08_07990: ABC-type spermidine/putrescine transport system, ATPase component [K02017; EC 7.3.2.5]
* TL08_23705: ABC-type Fe3+ transport system, periplasmic component [K02012]
* TL08_23710: ABC-type Fe3+ transport system, permease component [K02011]
* TL08_23715: ABC-type spermidine/putrescine transport system, ATPase component [K02010; EC 7.2.2.7]
* TL08_04375: ABC transporter periplasmic binding protein, thiB subfamily [K02064]
* TL08_04380: ABC-type Fe3+ transport system, permease component [K02063]
* TL08_04385: ABC-type spermidine/putrescine transport system, ATPase component [K02062; EC 7.6.2.15]
* TL08_08920: spermidine/putrescine-binding periplasmic protein [K11069]
* TL08_08930: ABC-type spermidine/putrescine transport system, permease component II [K11070]
* TL08_08925: ABC-type spermidine/putrescine transport system, permease component I [K11071]
* TL08_08915: ABC-type spermidine/putrescine transport system, ATPase component [K11072; EC 7.6.2.11]
* TL08_00270: glycine betaine/carnitine/choline binding protein [K05845]
* TL08_23100: glycine/betaine ABC transporter substrate-binding protein [K05845]
* TL08_00255: ABC-type proline/glycine betaine transport system, permease component [K05846]
* TL08_00265: ABC-type proline/glycine betaine transport system, permease component [K05846]
* TL08_23105: ABC-type proline/glycine betaine transport system, permease component [K05846]
* TL08_23110: ABC-type proline/glycine betaine transport system, permease component [K05846]
* TL08_00260: ABC-type proline/glycine betaine transport system, ATPase component [K05847; EC 7.6.2.9]
* TL08_23115: ABC-type proline/glycine betaine transport system, ATPase component [K05847; EC 7.6.2.9]
* TL08_01935: carbohydrate ABC transporter ATP-binding protein, CUT1 family [K10112; EC 7.5.2.-]
* TL08_04700: carbohydrate ABC transporter ATP-binding protein, CUT1 family [K10112; EC 7.5.2.-]
* TL08_16935: carbohydrate ABC transporter ATP-binding protein, CUT1 family [K10112; EC 7.5.2.-]
* TL08_20395: carbohydrate ABC transporter ATP-binding protein, CUT1 family [K10112; EC 7.5.2.-]
* TL08_01950: carbohydrate ABC transporter substrate-binding protein, CUT1 family [K15770]
* TL08_01945: carbohydrate ABC transporter membrane protein 1, CUT1 family [K15771]
* TL08_01940: carbohydrate ABC transporter membrane protein 2, CUT1 family [K15772]
* TL08_19920: ABC-type sugar transport system, periplasmic component [K10227]
* TL08_19925: permease component of ABC-type sugar transporter [K10228]
* TL08_19930: ABC-type sugar transport system, permease component [K10229]
* TL08_08165: ABC-type sugar transport system, periplasmic component [K10232]
* TL08_08170: ABC-type sugar transport system, permease component [K10233]
* TL08_07595: Bacterial extracellular solute-binding protein [K17318]
* TL08_07600: carbohydrate ABC transporter membrane protein 1, CUT1 family [K17319]
* TL08_07605: carbohydrate ABC transporter membrane protein 2, CUT1 family [K17320]
* TL08_04685: carbohydrate ABC transporter substrate-binding protein, CUT1 family [K10236]
* TL08_04690: permease component of ABC-type sugar transporter [K10237]
* TL08_04695: carbohydrate ABC transporter membrane protein 2, CUT1 family [K10238]
* TL08_07035: cellobiose-binding protein [K10240]
* TL08_17675: cellobiose-binding protein [K10240]
* TL08_07040: cellobiose ABC transporter membrane protein [K10241]
* TL08_17670: cellobiose ABC transporter membrane protein [K10241]
* TL08_07045: cellobiose ABC transporter membrane protein [K10242]
* TL08_17665: cellobiose ABC transporter membrane protein [K10242]
* TL08_02130: ABC-type sugar transport system, periplasmic component [K17329]
* TL08_02135: permease component of ABC-type sugar transporter [K17330]
* TL08_02140: carbohydrate ABC transporter membrane protein 2, CUT1 family [K17331]
* TL08_19370: ABC-type sugar transport system, periplasmic component [K17234]
* TL08_19375: permease component of ABC-type sugar transporter [K17235]
* TL08_19380: ABC-type sugar transport system, permease component [K17236]
* TL08_15495: carbohydrate ABC transporter substrate-binding protein, CUT1 family [K17326]
* TL08_15490: permease component of ABC-type sugar transporter [K17327]
* TL08_15485: ABC-type sugar transport system, permease component [K17328]
* TL08_12430: monosaccharide ABC transporter substrate-binding protein, CUT2 family [K23545]
* TL08_12870: ABC-type sugar transport system, periplasmic component [K23545]
* TL08_12440: monosaccharide ABC transporter membrane protein, CUT2 family [K23546]
* TL08_12435: monosaccharide ABC transporter ATP-binding protein, CUT2 family [K23547]
* TL08_12745: lipoprotein [K07335]
* TL08_24420: basic membrane lipoprotein [K07335]
* TL08_12735: ABC-type uncharacterized transport system, permease component [K23535]
* TL08_24410: nucleoside ABC transporter membrane protein [K23535]
* TL08_12730: hypothetical protein [K23536]
* TL08_24405: nucleoside ABC transporter membrane protein [K23536]
* TL08_12740: ATPase component of uncharacterized ABC-type transporter [K23537]
* TL08_24415: ATPase component of uncharacterized ABC-type transporter [K23537]
* TL08_01050: ABC-type sugar transport system, periplasmic component [K10439]
* TL08_17430: ABC-type sugar transport system, periplasmic component [K10439]
* TL08_23895: ABC-type sugar transport system, periplasmic component [K10439]
* TL08_26970: monosaccharide ABC transporter substrate-binding protein, CUT2 family [K10439]
* TL08_01040: permease component of ribose/xylose/arabinose/galactoside ABC-type transporters [K10440]
* TL08_12880: permease component of ribose/xylose/arabinose/galactoside ABC-type transporters [K10440]
* TL08_17435: permease component of ribose/xylose/arabinose/galactoside ABC-type transporters [K10440]
* TL08_17440: permease component of ribose/xylose/arabinose/galactoside ABC-type transporters [K10440]
* TL08_23900: permease component of ribose/xylose/arabinose/galactoside ABC-type transporters [K10440]
* TL08_26975: permease component of ribose/xylose/arabinose/galactoside ABC-type transporters [K10440]
* TL08_01045: ABC-type sugar transport system, ATPase component [K10441; EC 7.5.2.7]
* TL08_17445: ABC-type sugar transport system, ATPase component [K10441; EC 7.5.2.7]
* TL08_23905: ABC-type sugar transport system, ATPase component [K10441; EC 7.5.2.7]
* TL08_26980: ABC-type sugar transport system, ATPase component [K10441; EC 7.5.2.7]
* TL08_26960: ABC-type ribose transport system, auxiliary component [K06726; EC 5.4.99.62]
* TL08_15180: monosaccharide ABC transporter substrate-binding protein, CUT2 family [K23508]
* TL08_15165: permease component of ribose/xylose/arabinose/galactoside ABC-type transporters [K23509]
* TL08_15170: permease component of ribose/xylose/arabinose/galactoside ABC-type transporters [K23509]
* TL08_15175: ABC-type sugar transport system, ATPase component [K10820; EC 7.5.2.9]
* TL08_08355: ABC-type xylose transport system, periplasmic component [K10543]
* TL08_08365: ABC-type xylose transport system, permease component [K10544]
* TL08_08360: ABC transporter [K10545; EC 7.5.2.10]
* TL08_23485: rhamnose ABC transporter, rhamnose-binding protein [K10559]
* TL08_23495: permease component of ribose/xylose/arabinose/galactoside ABC-type transporters [K10560]
* TL08_23490: permease component of ribose/xylose/arabinose/galactoside ABC-type transporters [K10561]
* TL08_23500: ABC-type sugar transport system, ATPase component [K10562; EC 7.5.2.-]
* TL08_25900: phosphate ABC transporter, phosphate-binding protein [K02040]
* TL08_25895: phosphate ABC transporter membrane protein 1, PhoT family [K02037]
* TL08_25890: phosphate ABC transporter membrane protein 2, PhoT family [K02038]
* TL08_25885: phosphate ABC transporter, ATP-binding protein [K02036; EC 7.3.2.1]
* TL08_06215: phosphate/phosphite/phosphonate ABC transporter, periplasmic binding protein [K02044]
* TL08_06205: phosphonate ABC transporter, permease protein PhnE [K02042]
* TL08_06210: phosphonate ABC transporter, ATP-binding protein [K02041; EC 7.3.2.2]
* TL08_08525: periplasmic component of amino acid ABC-type transporter/signal transduction system [K10005]
* TL08_08520: polar amino acid ABC transporter, inner membrane subunit [K10006]
* TL08_08515: amino acid ABC transporter membrane protein [K10007]
* TL08_08530: ABC-type polar amino acid transport system, ATPase component [K10008; EC 7.4.2.1]
* TL08_10190: ABC-type branched-chain amino acid transport system, periplasmic component [K01999]
* TL08_10195: branched-chain amino acid ABC-type transport system, permease component [K01997]
* TL08_12580: amino acid/amide ABC transporter membrane protein 1, HAAT family [K01997]
* TL08_10200: ABC-type branched-chain amino acid transport system, permease component [K01998]
* TL08_12585: amino acid/amide ABC transporter membrane protein 2, HAAT family [K01998]
* TL08_10205: ABC-type branched-chain amino acid transport systems, ATPase component [K01995]
* TL08_12575: amino acid/amide ABC transporter ATP-binding protein 1, HAAT family [K01995]
* TL08_10210: ABC-type branched-chain amino acid transport systems, ATPase component [K01996]
* TL08_12570: amino acid/amide ABC transporter ATP-binding protein 2, HAAT family [K01996]
* TL08_03635: ABC-type metal ion transport system, periplasmic component/surface antigen [K02073]
* TL08_13590: ABC-type metal ion transport system, periplasmic component/surface antigen [K02073]
* TL08_03630: ABC-type metal ion transport system, permease component [K02072]
* TL08_13600: ABC-type metal ion transport system, permease component [K02072]
* TL08_03625: ABC-type metal ion transport system, ATPase component [K02071]
* TL08_13595: ABC-type metal ion transport system, ATPase component [K02071]
* TL08_04430: ABC-type dipeptide transport system, periplasmic component [K13889]
* TL08_04435: ABC-type dipeptide/oligopeptide/nickel transport system, permease component [K13890]
* TL08_04440: ABC-type dipeptide/oligopeptide/nickel transport system, permease component [K13891]
* TL08_04445: oligopeptide/dipeptide ABC transporter, ATP-binding protein [K13892]
* TL08_12345: ABC-type Fe3+-hydroxamate transport system, periplasmic component [K25286]
* TL08_13565: ABC-type Fe3+-hydroxamate transport system, periplasmic component [K25286]
* TL08_13715: ABC-type Fe3+-hydroxamate transport system, periplasmic component [K25286]
* TL08_17145: ABC-type Fe3+-hydroxamate transport system, periplasmic component [K25286]
* TL08_12350: ABC-type Fe3+-siderophore transport system, permease component [K23186]
* TL08_13710: ABC-type Fe3+-siderophore transport system, permease component [K23186]
* TL08_17140: ABC-type Fe3+-siderophore transport system, permease component [K23186]
* TL08_12355: ABC-type enterobactin transport system, permease component [K23187]
* TL08_13705: ABC-type enterobactin transport system, permease component [K23187]
* TL08_17135: ABC-type enterobactin transport system, permease component [K23187]
* TL08_12360: ABC-type cobalamin/Fe3+-siderophore transport system, ATPase component [K23188; EC 7.2.2.17, 7.2.2.-]
* TL08_13700: ABC-type cobalamin/Fe3+-siderophore transport system, ATPase component [K23188; EC 7.2.2.17, 7.2.2.-]
* TL08_18895: ABC-type Fe3+-hydroxamate transport system, periplasmic component [K23227]
* TL08_18890: ABC-type Fe3+-siderophore transport system, permease component [K23228]
* TL08_18900: ABC-type cobalamin/Fe3+-siderophore transport system, ATPase component [K10829; EC 7.2.2.16]
* TL08_10645: ABC-type metal ion transport system, periplasmic component/surface adhesin [K11707]
* TL08_10655: ABC-type Mn2+/Zn2+ transport system, permease component [K11708]
* TL08_10660: ABC-type Mn2+/Zn2+ transport system, permease component [K11709]
* TL08_10650: ATPase component of Mn/Zn ABC-type transporter [K11710; EC 7.2.2.5]
* TL08_06445: hypothetical protein [K03523]
* TL08_05595: ABC-type cobalt transport system, permease component CbiQ [K16785]
* TL08_12245: ABC-type cobalt transport system, permease component CbiQ [K16785]
* TL08_00720: ABC-type polysaccharide/polyol phosphate export system, permease component [K09690]
* TL08_00715: ABC-type polysaccharide/polyol phosphate transport system, ATPase component [K09691; EC 7.5.2.14]
* TL08_08125: ABC-type multidrug transport system, permease component [K09694]
* TL08_08130: ABC-type multidrug transport system, permease component [K09694]
* TL08_08120: ABC-type multidrug transport system, ATPase component [K09695]
* TL08_18970: hypothetical protein [K09813]
* TL08_18975: ABC-type antimicrobial peptide transport system, ATPase component [K09814; EC 7.6.2.-]
* TL08_06965: hypothetical protein [K20491]
* TL08_06960: ABC-type multidrug transport system, ATPase component [K20490]
* TL08_05295: hypothetical protein [K16905]
* TL08_05300: hypothetical protein [K16906]
* TL08_05305: ABC-type multidrug transport system, ATPase component [K16907; EC 7.6.2.-]
* TL08_04965: cell division protein [K09811]
* TL08_04960: cell division ATP-binding protein FtsE [K09812]
* TL08_14485: ABC-type multidrug transport system, ATPase and permease component [K14698; EC 7.-.-.-]
* TL08_14490: ABC-type multidrug transport system, ATPase and permease component [K14699; EC 7.-.-.-]
* TL08_10015: ABC-type multidrug transport system, ATPase and permease component [K18887]
* TL08_10010: ABC-type multidrug transport system, ATPase and permease component [K18888]
* TL08_20220: ABC transporter, transmembrane region, type 1 [K16012]
* TL08_20215: cysteine ABC transporter permease/ATP-binding protein CydD [K16013]
* TL08_00570: ABC transporter ATP-binding protein [K16014]
* TL08_06655: ATPase component of ABC transporters with duplicated ATPase domain [K18230]
